Organism: Pontivivens nitratireducens. Proteins placed by automatic annotation (unreviewed entries).

Sub-pathway: UDP from UMP (UMPK route)
Step 1 of 1: UMP kinase (EC 2.7.4.22). Genes: pyrH (G8E03_10915, A0A6G7VN14)
  UMP + ATP = UDP + ADP [RHEA:24400]

Sub-pathway: CTP from UDP
Step 2 of 2: CTP synthase (glutamine hydrolyzing) (EC 6.3.4.2). Genes: pyrG (G8E03_11360, A0A6G7VN78)
  UTP + L-glutamine + ATP + H2O = CTP + L-glutamate + ADP + phosphate + 2 H(+) [RHEA:26426]
  UTP + NH4(+) + ATP = CTP + ADP + phosphate + 2 H(+) [RHEA:16597]
  L-glutamine + H2O = L-glutamate + NH4(+) [RHEA:15889]

Pathway: CTP biosynthesis via de novo pathway (pyrimidine metabolism) in Pontivivens nitratireducens.
